L-serine biosynthesis in Flavobacterium columnare ATCC 49512

Class: Amino-acid biosynthesis. Proteins placed by automatic annotation (unreviewed entries).

Sub-pathway: L-serine from 3-phospho-D-glycerate
Step 1 of 3: phosphoglycerate dehydrogenase (EC 1.1.1.95); 2-oxoglutarate reductase (EC 1.1.1.399). Genes: FCOL_11540 (G8X7Z5)
  (2R)-3-phosphoglycerate + NAD(+) = 3-phosphooxypyruvate + NADH + H(+) [RHEA:12641]
  (R)-2-hydroxyglutarate + NAD(+) = 2-oxoglutarate + NADH + H(+) [RHEA:49612]
Step 2 of 3: phosphoserine transaminase (EC 2.6.1.52). Genes: serC (FCOL_01475, G8X9Y0)
  O-phospho-L-serine + 2-oxoglutarate = 3-phosphooxypyruvate + L-glutamate [RHEA:14329]
  4-(phosphooxy)-L-threonine + 2-oxoglutarate = (R)-3-hydroxy-2-oxo-4-phosphooxybutanoate + L-glutamate [RHEA:16573]
